Arginine and proline metabolism in Pseudaminobacter salicylatoxidans KCT001
Subsystem of EMBL GEMs Pseudaminobacter salicylatoxidans KCT001, a genome-scale metabolic model of Pseudaminobacter salicylatoxidans KCT001. It holds 31 reactions and 35 genes.
The model file names no subsystems; reactions are grouped by the subsystem or pathway that their identifiers have in BiGG, VMH, KEGG or MetaCyc, so a group may be only a fragment of its pathway.

reaction | equation | compartment | EC | gene rule | PMID
ACODA: Acetylornithine deacetylase | N2-Acetyl-L-ornithine + H2O → Acetate + Ornithine | cytosol | 3.5.1.16 | WP_019170047.1 | -
OCBT: Ornithine carbamoyltransferase | Carbamoyl phosphate + Ornithine ⇌ L-Citrulline + H+ + Phosphate | cytosol | 2.1.3.3 | WP_019172945.1 | -
ARGSS: Argininosuccinate synthase | L-Aspartate + ATP + L-Citrulline → AMP + N(omega)-(L-Arginino)succinate + H+ + Diphosphate | cytosol | 6.3.4.5 | WP_019170856.1 | -
ARGSL: Argininosuccinate lyase | N(omega)-(L-Arginino)succinate ⇌ L-Arginine + Fumarate | cytosol | 4.3.2.1 | WP_019172240.1 | -
ARUH: L Arginine pyruvate transaminase | L-Arginine + Pyruvate ⇌ L-Alanine + 2-Oxoarginine | cytosol | 2.6.1.84 | WP_019170616.1 | -
OARGDC: Oxoarginine decarboxylase | H+ + 2-Oxoarginine → CO2 + 4-Guanidinobutanal | cytosol | 4.1.1.75 | WP_019171671.1 | -
GDBTALDH: 4 Guanidinobutanoate | H2O + NAD+ + 4-Guanidinobutanal → 2 H+ + NADH + 4 Guanidinobutanoate | cytosol | 1.2.1.54 | WP_019173023.1 | -
GUDBUTNAH: 4-Guanidinobutanoate amidinohydrolase | H2O + 4 Guanidinobutanoate → 4-Aminobutanoate + Urea | cytosol | 3.5.3.7 | WP_019173987.1 | -
ABTA: 4-aminobutyrate transaminase | 4-Aminobutanoate + 2-Oxoglutarate → L-Glutamate + Succinic semialdehyde | cytosol | 2.6.1.19 | WP_019172944.1 or WP_019173087.1 or WP_019173294.1 or WP_051131382.1 | -
ACGS: N-acetylglutamate synthase | Acetyl-CoA + L-Glutamate → N-Acetyl-L-glutamate + CoA + H+ | cytosol | 2.3.1.1 | WP_019173932.1 | -
ACGK: Acetylglutamate kinase | N-Acetyl-L-glutamate + ATP → N-Acetyl-L-glutamyl 5-phosphate + ADP | cytosol | 2.7.2.8 | WP_019172714.1 | -
AGPR: N-acetyl-g-glutamyl-phosphate reductase | N-Acetyl-L-glutamate 5-semialdehyde + NADP+ + Phosphate ⇌ N-Acetyl-L-glutamyl 5-phosphate + H+ + NADPH | cytosol | 1.2.1.38 | WP_019173374.1 | -
ACOTA: Acetylornithine transaminase | N2-Acetyl-L-ornithine + 2-Oxoglutarate ⇌ N-Acetyl-L-glutamate 5-semialdehyde + L-Glutamate | cytosol | 2.6.1.11 | WP_019172944.1 | -
NACODA: N-acetylornithine deacetylase | N-Acetyl-L-glutamate 5-semialdehyde + H2O → Acetate + L-Glutamate 5-semialdehyde | cytosol | - | WP_019170047.1 | -
G5SADs: L-glutamate 5-semialdehyde dehydratase (spontaneous) | L-Glutamate 5-semialdehyde → 1-Pyrroline-5-carboxylate + H+ + H2O | cytosol | - | none (spontaneous) | -
P5CD: 1-pyrroline-5-carboxylate dehydrogenase | 1-Pyrroline-5-carboxylate + 2 H2O + NAD+ → L-Glutamate + H+ + NADH | cytosol | 1.5.1.12 | WP_051131416.1 | -
GLU5K: Glutamate 5-kinase | ATP + L-Glutamate → ADP + L-Glutamate 5-phosphate | cytosol | 2.7.2.11 | WP_026060445.1 | -
G5SD: Glutamate-5-semialdehyde dehydrogenase | L-Glutamate 5-phosphate + H+ + NADPH → L-Glutamate 5-semialdehyde + NADP+ + Phosphate | cytosol | 1.2.1.41 | WP_019172401.1 | -
P5CR: Pyrroline-5-carboxylate reductase | 1-Pyrroline-5-carboxylate + 2 H+ + NADPH → NADP+ + L-Proline | cytosol | 1.5.1.2 | WP_019172514.1 or WP_019173010.1 | -
PROD2: Proline dehydrogenase | FAD + L-Proline → 1-Pyrroline-5-carboxylate + FADH2 + H+ | cytosol | 1.5.99.8 | WP_051131416.1 | -
P5CRx: Pyrroline-5-carboxylate reductase(nadh) | 1-Pyrroline-5-carboxylate + 2 H+ + NADH → NAD+ + L-Proline | cytosol | 1.5.99.8 | WP_019173010.1 | -
GHBDHx: Gamma-hydroxybutyrate dehydrogenase (NADH) | H+ + NADH + Succinic semialdehyde ⇌ Gamma-hydroxybutyrate + NAD+ | cytosol | 1.1.1.61 | WP_019170059.1 | -
SSALx: Succinate-semialdehyde dehydrogenase (NAD) | H2O + NAD+ + Succinic semialdehyde → 2 H+ + NADH + Succinate | cytosol | 1.2.1.24 | WP_019170059.1 or WP_019171061.1 or WP_019173554.1 | -
SSALy: Succinate-semialdehyde dehydrogenase (NADP) | H2O + NADP+ + Succinic semialdehyde → 2 H+ + NADPH + Succinate | cytosol | 1.2.1.79 | WP_019171061.1 or WP_019171421.1 or WP_019173554.1 or WP_026060451.1 | -
ORNCD: Ornithine cyclodeaminase | Ornithine → Ammonium + L-Proline | cytosol | 4.3.1.12 | WP_019170359.1 or WP_019171924.1 or WP_019172801.1 | -
ORNDC: Ornithine Decarboxylase | H+ + Ornithine → CO2 + Putrescine | cytosol | 4.1.1.17 | WP_019173176.1 | -
PTRCTA: Putrescine Transaminase | 2-Oxoglutarate + Putrescine → 4-Aminobutanal + L-Glutamate | cytosol | 2.6.1.82 | - | -
ABUTD: Aminobutyraldehyde dehydrogenase | 4-Aminobutanal + H2O + NAD+ → 4-Aminobutanoate + 2 H+ + NADH | cytosol | 1.2.1.3 | WP_019170950.1 | -
ORNTA: Ornithine transaminase | 2-Oxoglutarate + Ornithine → L-Glutamate + L-Glutamate 5-semialdehyde | cytosol | 2.6.1.13 | WP_019172944.1 | -
AGMT: Agmatinase | Agmatine + H2O → Putrescine + Urea | cytosol | 3.5.3.11 | WP_019171606.1 or WP_019172486.1 | -
AMPTASEPG: Aminopeptidase (pro-gly) | H2O + L-Prolinylglycine → Glycine + L-Proline | cytosol | - | WP_019170536.1 or WP_019172197.1 or WP_019172642.1 | -

Genes: WP_019172944.1, WP_019173087.1, WP_019173294.1, WP_051131382.1, WP_019170950.1, WP_019172714.1, WP_019173932.1, WP_019170047.1, WP_019171606.1, WP_019172486.1, WP_019173374.1, WP_019170536.1, WP_019172197.1, WP_019172642.1, WP_019172240.1, WP_019170856.1, WP_019170616.1, WP_019172401.1, WP_019173023.1, WP_019170059.1, WP_026060445.1, WP_019173987.1, WP_019171671.1, WP_019172945.1, WP_019170359.1, WP_019171924.1, WP_019172801.1, WP_019173176.1, WP_051131416.1, WP_019172514.1, WP_019173010.1, WP_019171061.1, WP_019173554.1, WP_019171421.1, WP_026060451.1